Glyoxylate and dicarboxylate metabolism - Capnocytophaga sputigena
KEGG pathway cspu00630
Organism: Capnocytophaga sputigena (Prokaryotes > Bacteria > Bacteroidota > Capnocytophaga)
Projected from a reference pathway through KEGG orthologs, so not all of it need apply to this organism.
Class: Metabolism > Carbohydrate metabolism

Glyoxylate cycle (module M00012, partly present):
1. Acetyl-CoA + Oxaloacetate <=> Citrate. Citrate + CoA <=> Acetyl-CoA + H2O + Oxaloacetate (R00351, EC 2.3.3.1). Catalysed by citrate synthase: CGC55_10770.
2. Citrate <=> cis-Aconitate. Citrate <=> cis-Aconitate + H2O (R01325, EC 4.2.1.3). Catalysed by aconitate hydratase: CGC55_10780.
3. cis-Aconitate <=> Isocitrate. Isocitrate <=> cis-Aconitate + H2O (R01900, EC 4.2.1.3). Catalysed by aconitate hydratase: CGC55_10780.
4. Isocitrate => Glyoxylate. Reaction R00479. No gene is listed for this step.
5. Acetyl-CoA + Glyoxylate => (S)-Malate. Reaction R00472 or R00473 then R10612. No gene is listed for this step.
6. (S)-Malate <=> Oxaloacetate. (S)-Malate + NAD+ <=> Oxaloacetate + NADH + H+ (R00342, EC 1.1.1.37). Catalysed by malate dehydrogenase: CGC55_03655.

Further reactions:
(R)-Methylmalonyl-CoA <=> Succinyl-CoA (R00833, EC 5.4.99.2). Catalysed by methylmalonyl-CoA mutase: CGC55_03715.
Glycine => L-Serine. 5,10-Methylenetetrahydrofolate + Glycine + H2O <=> Tetrahydrofolate + L-Serine (R00945, EC 2.1.2.1). Catalysed by glycine hydroxymethyltransferase: glyA (CGC55_13275).
Hydroxypyruvate => D-Glycerate. D-Glycerate + NAD+ <=> Hydroxypyruvate + NADH + H+ (R01388, EC 1.1.1.29). Catalysed by glycerate dehydrogenase: CGC55_04415.
Glycine => Ammonia. Glycine + Tetrahydrofolate + NAD+ <=> 5,10-Methylenetetrahydrofolate + Ammonia + CO2 + NADH + H+ (R01221, EC 1.4.1.27). Catalysed by dihydrolipoyl dehydrogenase: lpdA (CGC55_01995), lpdA (CGC55_04190); glycine cleavage system H protein: gcvH (CGC55_04660).
Glycolate <=> Glyoxylate. Glycolate + NAD+ <=> Glyoxylate + NADH + H+ (R00717, EC 1.1.1.29). Catalysed by glycerate dehydrogenase: CGC55_04415.
L-Glutamate => L-Glutamine. ATP + L-Glutamate + Ammonia <=> ADP + Orthophosphate + L-Glutamine (R00253, EC 6.3.1.2). Catalysed by glutamine synthetase: CGC55_07215.

Compounds on the reference map, across all species:
Oxygen; CO2; Ammonia; Pyruvate; Acetyl-CoA; L-Glutamate; 2-Oxoglutarate; Hydrogen peroxide; Acetate; Oxaloacetate; Glycine; Succinate; Glyoxylate; L-Aspartate; Formate; L-Glutamine; L-Serine; Succinyl-CoA; Propanoyl-CoA; Glycerone phosphate; Butanoyl-CoA; (S)-Malate; Citrate; Glycolate; Hydroxypyruvate; 3-Phospho-D-glycerate; Oxalate; D-Glycerate; Glycolaldehyde; Isocitrate; Oxalyl-CoA; Acetoacetyl-CoA; cis-Aconitate; meso-Tartaric acid; 2-Phospho-D-glycerate; (S)-Methylmalonyl-CoA; Formyl-CoA; Crotonoyl-CoA; Pentanoyl-CoA; (R,R)-Tartaric acid; Dihydroxyfumarate; 2-Phosphoglycolate; 4-Hydroxy-2-oxoglutarate; 2-Hydroxy-3-oxopropanoate; D-Ribulose 1,5-bisphosphate; (R)-Methylmalonyl-CoA; Ethylene glycol; Mesaconate; 3-Ethylmalate; 3-Oxalomalate; 3-Propylmalate; Formyl phosphate; 2-Hydroxy-3-oxoadipate; 2-Hydroxy-3-oxosuccinate; trans-2,3-Epoxysuccinate; (R)-3-Hydroxybutanoyl-CoA; L-threo-3-Methylaspartate; L-Malyl-CoA; Iminoaspartate; L-erythro-3-Methylmalyl-CoA; 2-Methylfumaryl-CoA; N-Formylderivatives; (2S)-Ethylmalonyl-CoA; (2S)-Methylsuccinyl-CoA; D-erythro-3-Hydroxyaspartate; (2R)-Ethylmalonyl-CoA; D-Ribulose 1-phosphate

Related pathways:
Glycolysis / Gluconeogenesis; Citrate cycle (TCA cycle); Pentose phosphate pathway; Purine metabolism; Alanine, aspartate and glutamate metabolism; Glycine, serine and threonine metabolism; Cysteine and methionine metabolism; Pyruvate metabolism; Carbon fixation by Calvin cycle; Vitamin B6 metabolism; Nitrogen metabolism
